Glycerophospholipid metabolism in Candidatus Methanoplasma termitum
Subsystem of KBase model GCF_000800805.1, a genome-scale metabolic model of Candidatus Methanoplasma termitum. It holds 13 reactions and 1 gene.
The model file names no subsystems; reactions are grouped by the subsystem or pathway that their identifiers have in BiGG, VMH, KEGG or MetaCyc, so a group may be only a fragment of its pathway.

1. sn-Glycerol-3-phosphate:NAD+ 2-oxidoreductase (rxn00611_c0), EC 1.1.1.8, 1.1.1.94
   NADH + H+ + Glycerone-phosphate → NAD + Glycerol-3-phosphate  (cytosol)
   KEGG R00842

2. Phosphatidylglycerol synthase (n-C16:0) (rxn09111_c0), EC 2.7.8.5
   Glycerol-3-phosphate + CDP-1,2-dihexadecanoylglycerol ⇌ CMP + Phosphatidylglycerophosphate dihexadecanoyl  (cytosol)
   Genes: Mpt1_RS05870

3. Phosphatidylglycerol synthase (n-C18:1) (rxn09114_c0), EC 2.7.8.5
   Glycerol-3-phosphate + CDP-1,2-dioctadec-11-enoylglycerol ⇌ CMP + Phosphatidylglycerophosphate dioctadec-11-enoyl  (cytosol)
   Genes: Mpt1_RS05870

4. Phosphatidylglycerol synthase (n-C18:0) (rxn09113_c0), EC 2.7.8.5
   Glycerol-3-phosphate + CDP-1,2-dioctadecanoylglycerol ⇌ CMP + Phosphatidylglycerophosphate dioctadecanoyl  (cytosol)
   Genes: Mpt1_RS05870

5. Phosphatidylglycerol synthase (n-C14:1) (rxn09110_c0), EC 2.7.8.5
   Glycerol-3-phosphate + CDP-1,2-ditetradec-7-enoylglycerol ⇌ CMP + Phosphatidylglycerophosphate ditetradec-7-enoyl  (cytosol)
   Genes: Mpt1_RS05870

6. Phosphatidylglycerol synthase (n-C14:0) (rxn09109_c0), EC 2.7.8.5
   Glycerol-3-phosphate + CDP-1,2-ditetradecanoylglycerol ⇌ CMP + Phosphatidylglycerophosphate ditetradecanoyl  (cytosol)
   Genes: Mpt1_RS05870

7. Phosphatidylglycerol synthase (n-C12:0) (rxn09108_c0), EC 2.7.8.5
   Glycerol-3-phosphate + CDP-1,2-didodecanoylglycerol ⇌ CMP + Phosphatidylglycerophosphate didodecanoyl  (cytosol)
   Genes: Mpt1_RS05870

8. Phosphatidylglycerol synthase (n-C16:1) (rxn09112_c0), EC 2.7.8.5
   Glycerol-3-phosphate + CDP-1,2-dihexadec-9-enoylglycerol ⇌ CMP + Phosphatidylglycerophosphate dihexadec-9-enoyl  (cytosol)
   Genes: Mpt1_RS05870

9. sn-Glycero-3-phosphoethanolamine glycerophosphohydrolase (rxn01073_c0), EC 3.1.4.2, 3.1.4.46
   H+ + Glycerol-3-phosphate + Aminoethanol → H2O + Glycerophosphoethanolamine  (cytosol)
   KEGG R01470

10. Lysophospholipase L1 (2-acylglycerophosphoethanolamine, n-C18:1) (periplasm) (rxn08809_c0), EC 3.1.1.5
   H+ + Glycerophosphoethanolamine + octadecenoate → H2O + L-2-Lysophosphatidylethanolamine  (cytosol)

11. Phospholipase A2 (phosphatidylethanolamine, n-C18:0) (periplasm) (rxn09156_c0), EC 3.1.1.4
   3 H+ + ocdca + L-2-Lysophosphatidylethanolamine → H2O + phosphatidylethanolamine dioctadecanoyl  (cytosol)

12. cardiolipin hydrolase (periplasm, n-C18:0) (rxn08224_c0)
   1,2-dioctadecanoyl-sn-glycerol 3-phosphate + Phosphatidylglycerol dioctadecanoyl → H2O + cardiolipin tetraoctadecanoyl  (cytosol)

13. cardiolipin synthase (periplasmic, n-C18:0) (rxn08231_c0)
   Glycerol + cardiolipin tetraoctadecanoyl → 2 Phosphatidylglycerol dioctadecanoyl  (cytosol)